Organism: Imshaugia aleurites. Proteins placed by automatic annotation (unreviewed entries).

Member: thymidylate synthase (EC 2.1.1.45). Genes: TMP1 (IMSHALPRED_008744, A0A8H3G2D9)
  dUMP + (6R)-5,10-methylene-5,6,7,8-tetrahydrofolate = 7,8-dihydrofolate + dTMP [RHEA:12104]

Pathway: dTTP biosynthesis (pyrimidine metabolism) in Imshaugia aleurites.
